Folate biosynthesis - Sphingosinithalassobacter sp. LHW66-3
KEGG pathway splw00790
Organism: Sphingosinithalassobacter sp. LHW66-3 (Prokaryotes > Bacteria > Alphaproteobacteria > Sphingosinithalassobacter)
Derived from the reference map by orthology, which does not show that the pathway is active here.
Only part of this genome's gene assignments is listed here.
Class: Metabolism > Metabolism of cofactors and vitamins

Reactions:
GTP => 2,5-Diamino-6-(5-phospho-D-ribosylamino)pyrimidin-4(3H)-one. GTP + 4 H2O <=> Formate + 2,5-Diamino-6-(5-phospho-D-ribosylamino)pyrimidin-4(3H)-one + 2 Orthophosphate (R00425, EC 3.5.4.25). Catalysed by 3,4-dihydroxy 2-butanone 4-phosphate synthase / GTP cyclohydrolase II: ribB (ACQ450_10530).
7-Carboxy-7-carbaguanine => 7-Cyano-7-carbaguanine. 2 ATP + Ammonia + 7-Carboxy-7-carbaguanine <=> 2 AMP + 2 Diphosphate + 7-Cyano-7-carbaguanine (R09978, EC 6.3.4.20). Catalysed by 7-cyano-7-deazaguanine synthase: queC (ACQ450_14245).
7-Cyano-7-carbaguanine => 7-Aminomethyl-7-carbaguanine. 7-Aminomethyl-7-carbaguanine + 2 NADP+ <=> 7-Cyano-7-carbaguanine + 2 NADPH + 2 H+ (R07605, EC 1.7.1.13). Catalysed by 7-cyano-7-deazaguanine reductase: queF (ACQ450_08615).
